L-isoleucine biosynthesis in Mesorhizobium zhangyense

Class: Amino-acid biosynthesis. Proteins placed by automatic annotation (unreviewed entries).

Sub-pathway: 2-oxobutanoate from L-threonine
Step 1 of 1: threonine ammonia-lyase (EC 4.3.1.19). Genes: ilvA (G6N74_01435, A0A7C9R4Z8)
  L-threonine = 2-oxobutanoate + NH4(+) [RHEA:22108]

Sub-pathway: 2-oxobutanoate from pyruvate
Step 1 of 3: (R)-citramalate synthase (EC 2.3.3.21). Genes: G6N74_06500 (A0A7C9VBU0)
  pyruvate + acetyl-CoA + H2O = (3R)-citramalate + CoA + H(+) [RHEA:19045]

Sub-pathway: L-isoleucine from 2-oxobutanoate
Step 1 of 4: acetolactate synthase (EC 2.2.1.6). Genes: G6N74_07570 (A0A7C9R5V7), ilvN (G6N74_07565, A0A7C9R693)
  2 pyruvate + H(+) = (2S)-2-acetolactate + CO2 [RHEA:25249]
Step 2 of 4: ketol-acid reductoisomerase (NADP(+)) (EC 1.1.1.86); ketol-acid reductoisomerase [NAD(P)(+)] (EC 1.1.1.383). Genes: ilvC (G6N74_07485, A0A7C9V694)
  (2R)-2,3-dihydroxy-3-methylbutanoate + NADP(+) = (2S)-2-acetolactate + NADPH + H(+) [RHEA:22068]
  (2R,3R)-2,3-dihydroxy-3-methylpentanoate + NADP(+) = (S)-2-ethyl-2-hydroxy-3-oxobutanoate + NADPH + H(+) [RHEA:13493]
Step 3 of 4: dihydroxy-acid dehydratase (EC 4.2.1.9). Genes: ilvD (G6N74_08465, A0A7C9R6A3)
  (2R)-2,3-dihydroxy-3-methylbutanoate = 3-methyl-2-oxobutanoate + H2O [RHEA:24809]
  (2R,3R)-2,3-dihydroxy-3-methylpentanoate = (S)-3-methyl-2-oxopentanoate + H2O [RHEA:27694]
Step 3 of 4: dihydroxy-acid dehydratase (EC 4.2.1.9). Genes: ilvD (G6N74_25540, A0A7C9RAR6)
  (2R,3R)-2,3-dihydroxy-3-methylpentanoate = (S)-3-methyl-2-oxopentanoate + H2O [RHEA:27694]
  (2R)-2,3-dihydroxy-3-methylbutanoate = 3-methyl-2-oxobutanoate + H2O [RHEA:24809]
Step 4 of 4: branched-chain-amino-acid transaminase (EC 2.6.1.42). Genes: G6N74_04025 (A0A7C9R541), ilvE (G6N74_09650, A0A7C9VBF1)
  L-isoleucine + 2-oxoglutarate = (S)-3-methyl-2-oxopentanoate + L-glutamate [RHEA:24801]
  L-valine + 2-oxoglutarate = 3-methyl-2-oxobutanoate + L-glutamate [RHEA:24813]
  L-leucine + 2-oxoglutarate = 4-methyl-2-oxopentanoate + L-glutamate [RHEA:18321]
